Glycerol degradation via glycerol kinase pathway in Siphonobacter aquaeclarae

Class: Polyol metabolism. Proteins placed by automatic annotation (unreviewed entries).

Sub-pathway: sn-glycerol 3-phosphate from glycerol
Step 1 of 1: glycerol kinase (EC 2.7.1.30). Genes: glpK (SAMN04488090_1999, A0A1G9NG62)
  glycerol + ATP = sn-glycerol 3-phosphate + ADP + H(+) [RHEA:21644]
